# Flagellar assembly - Enterococcus gilvus
KEGG pathway egv02040
Organism: Enterococcus gilvus (Prokaryotes > Bacteria > Bacilli > Enterococcus)
Genes are placed on KEGG's reference pathway by orthology. The organism may not use every step.
Class: Cellular Processes > Cell motility

## Genes
EGCR1_03445: ABC transporter substrate-binding protein [K02424]
EGCR1_09865: amino acid ABC transporter substrate-binding protein [K02424]
EGCR1_03795: RNA polymerase sigma factor RpoD [K03086]
rpoN (EGCR1_03615): RNA polymerase sigma-54 factor [K03092]
